Protein homeostasis > proteolysis > cysteine-type peptidase activities > C13-class asparaginyl endopeptidase (Legumain)
Acer truncatum, MapMan bin assignment (PLAZA 5.0)

Identifier: 19.4.1.3
Parent bin: Protein homeostasis > proteolysis > cysteine-type peptidase activities

Genes assigned to this bin (3):
- Atru.chr1.2604
- Atru.chr7.2021
- Atru.chr9.1392
